Taurine and hypotaurine metabolism in Monoglobus pectinilyticus (metagenomic species pangenome msp_0735)
Subsystem of Gut microbiome atlas model msp_0735, a genome-scale metabolic model of Monoglobus pectinilyticus (metagenomic species pangenome msp_0735). It holds 3 reactions.
The model file names no subsystems; reactions are grouped by the subsystem or pathway that their identifiers have in BiGG, VMH, KEGG or MetaCyc, so a group may be only a fragment of its pathway.

1. Acetyl-CoA:orthophosphate acetyltransferase, EC 2.3.1.8
   Phosphate + Acetyl-CoA + H+ <=> CoA + Acetylphosphate  (cytosol)

2. ATP:acetate phosphotransferase, EC 2.7.2.1, 2.7.2.15
   ADP + Acetylphosphate => ATP + Acetate + H+  (cytosol)

3. rxn01758
   H2O + NAD + 3-Sulfinoalanine => NADH + H+ + L-Cysteate  (cytosol)